A KEGG organism pathway
Organism: Paraconexibacter sp. AEG42_29 (Prokaryotes > Bacteria > Actinomycetota > Paraconexibacter)
Derived from the reference map by orthology, which does not show that the pathway is active here.
Only part of this genome's gene assignments is listed here.

## Reaction sequence 1 (genes listed for only part of it)
Step 1: Nitrate => Nitrite. Reaction R00791 or R00794 or R00796 or R00798.
Step 2: Nitrite => Ammonia. Ammonia + 3 NAD+ + 2 H2O <=> Nitrite + 3 NADH + 3 H+ (R00787, EC 1.7.1.4). Catalysed by nitrite reductase [NAD(P)H] large subunit: nasD (DSM112329_01081). Alternatively: Ammonia + 3 NADP+ + 2 H2O <=> Nitrite + 3 NADPH + 3 H+ (R00789, EC 1.7.1.4). Catalysed by nitrite reductase [NAD(P)H] large subunit: nasD.

## Further reactions
Ammonia => L-Glutamine. ATP + L-Glutamate + Ammonia <=> ADP + Orthophosphate + L-Glutamine (R00253, EC 6.3.1.2). Catalysed by glutamine synthetase: glnA_1 (DSM112329_01495), glnA_2 (DSM112329_03539), ipuC (DSM112329_03829).
L-Glutamine => L-Glutamate. 2 L-Glutamate + 2 Oxidized ferredoxin <=> L-Glutamine + 2-Oxoglutarate + 2 Reduced ferredoxin + 2 H+ (R00021, EC 1.4.7.1). Catalysed by glutamate synthase (ferredoxin): gltB (DSM112329_03854).
L-Glutamate <=> Ammonia. L-Glutamate + NAD+ + H2O <=> 2-Oxoglutarate + Ammonia + NADH + H+ (R00243, EC 1.4.1.3). Catalysed by glutamate dehydrogenase (NAD(P)+): gdhA_1 (DSM112329_00162), gdhA_2 (DSM112329_01764).
L-Glutamate <=> Ammonia. L-Glutamate + NADP+ + H2O <=> 2-Oxoglutarate + Ammonia + NADPH + H+ (R00248, EC 1.4.1.13, 1.4.1.3). Catalysed by glutamate dehydrogenase (NAD(P)+): gdhA_1, gdhA_2; glutamate synthase (NADPH) small chain: gltD (DSM112329_03853).
L-Glutamine => L-Glutamate. 2 L-Glutamate + NADP+ <=> L-Glutamine + 2-Oxoglutarate + NADPH + H+ (R00114, EC 1.4.1.13). Catalysed by glutamate synthase (NADPH) small chain: gltD.
CO2 => HCO3-. HCO3- + H+ <=> CO2 + H2O (R10092, EC 4.2.1.1). Catalysed by carbonic anhydrase: mtcA2 (DSM112329_01488), mtcA1_1 (DSM112329_01651), mtcA1_2 (DSM112329_03314).

## Other genes on the map
narK (DSM112329_00254): MFS transporter, NNP family, nitrate/nitrite transporter [K02575]

Name of this pathway: Nitrogen metabolism - Paraconexibacter sp. AEG42_29
KEGG pathway parq00910
Class: Metabolism > Energy metabolism

## Modules complete in this genome
Assimilatory nitrate reduction, nitrate => ammonia (M00531)
